Ribosome 30S subunit in Kiritimatiella glycovorans L21-Fru-AB

Genome GCF_001017655.1 (Other_Bacteria); 21 of 21 orthologous groups present.

- RpsA, Ribosomal protein S1 (COG0539): L21SP4_RS02480 (WP_074041357.1, 598 aa)
- RpsB, Ribosomal protein S2 (COG0052): L21SP4_RS01680 (WP_074041333.1, 364 aa)
- RpsC, Ribosomal protein S3 (COG0092): L21SP4_RS08375 (WP_052882231.1, 211 aa)
- RpsD, Ribosomal protein S4 or related protein (COG0522): L21SP4_RS08550 (WP_052882256.1, 198 aa)
- RpsE, Ribosomal protein S5 (COG0098): L21SP4_RS08320 (WP_052882221.1, 162 aa)
- RpsF, Ribosomal protein S6 (COG0360): L21SP4_RS05790 (WP_052881766.1, 103 aa)
- RpsG, Ribosomal protein S7 (COG0049): L21SP4_RS08420 (WP_052882238.1, 156 aa)
- RpsH, Ribosomal protein S8 (COG0096): L21SP4_RS08335 (WP_052882224.1, 133 aa)
- RpsI, Ribosomal protein S9 (COG0103): L21SP4_RS02145 (WP_052881123.1, 133 aa)
- RpsJ, Ribosomal protein S10 (COG0051): L21SP4_RS08410 (WP_052883002.1, 102 aa)
- RpsK, Ribosomal protein S11 (COG0100): L21SP4_RS08280 (WP_249410606.1, 114 aa)
- RpsL, Ribosomal protein S12 (COG0048): L21SP4_RS08425 (WP_052882239.1, 124 aa)
- RpsM, Ribosomal protein S13 (COG0099): L21SP4_RS08285 (WP_052882214.1, 134 aa)
- RpsN, Ribosomal protein S14 (COG0199): L21SP4_RS08340 (WP_052882225.1, 61 aa)
- RpsO, Ribosomal protein S15P/S13E (COG0184): L21SP4_RS08085 (WP_052882179.1, 87 aa)
- RpsP, Ribosomal protein S16 (COG0228): L21SP4_RS12205 (WP_074041312.1, 122 aa)
- RpsQ, Ribosomal protein S17 (COG0186): L21SP4_RS08360 (WP_052882228.1, 92 aa)
- RpsR, Ribosomal protein S18 (COG0238): L21SP4_RS05780 (WP_052881764.1, 59 aa)
- RpsS, Ribosomal protein S19 (COG0185): L21SP4_RS08385 (WP_052882233.1, 94 aa)
- RpsT, Ribosomal protein S20 (COG0268): L21SP4_RS03775 (WP_052881408.1, 88 aa)
- RpsU, Ribosomal protein S21 (COG0828): L21SP4_RS05165 (WP_052881660.1, 66 aa)
